Pathway: Apoptosis - fly - Pieris napi (green-veined white)
KEGG pathway pnap04214
Organism: Pieris napi (green-veined white) (Eukaryotes > Animals > Insects > Lepidoptera)
The steps and any description are KEGG's general ones. This genome's genes are matched to them by orthology.
Class: Cellular Processes > Cell growth and death

[Interactions and regulation (reference wiring, genes placed by orthology)]
  EcR/USP induces expression of Eip74EF and Eip93F.
  Eip93F induces expression of Caspase1.
  Eip74EF induces expression of Caspase1.
  125056814 [BUFFY] inhibits Drp1.
  Caspase1 inhibits bic, 125063514 [LMNB], eIF5 and Parp1/125055672 [PARP1].
  Egfr activates Ras85D.
  Ras85D activates raf.
  raf activates rl.
  Traf4 activates Ask1.
  Ask1 indirectly activates bsk.
  bsk activates Jra by phosphorylation.
  125059331 [TRAF6] activates Tak1.
  Tak1 activates hep by phosphorylation.
  hep activates bsk by phosphorylation.

[Genes]
  EcR (125054300): ecdysone receptor isoform X1 [K14034]
  USP (125053304): protein ultraspiracle homolog isoform X1 [K14030]
  Eip74EF (125048496): ecdysone-induced protein 74EF isoform X1 [K09428]
  Eip93F (125063154): mushroom body large-type Kenyon cell-specific protein 1 isoform X1 [K20015]
  Caspase1 (125052978): caspase-1 [K04397; EC 3.4.22.60]
  125056814: anti-apoptotic protein NR13-like isoform X1 [K20017]
  Drp1 (125061392): dynamin-1-like protein isoform X1 [K17065; EC 3.6.5.5]
  Marf (125049859): transmembrane GTPase Marf [K06030; EC 3.6.5.-]
  125060654: cytochrome c [K08738]
  125063469: translocator protein-like isoform X1 [K05770]
  125063470: translocator protein-like [K05770]
  125056651: putative apoptosis-inducing factor 1, mitochondrial isoform X1 [K04727; EC 1.-.-.-]
  Miro (125052823): mitochondrial Rho GTPase isoform X1 [K07870; EC 3.6.5.-]
  Bruce (125054809): baculoviral IAP repeat-containing protein 6 isoform X1 [K10586; EC 2.3.2.23]
  Prx4 (125063620): peroxiredoxin-4 [K03386; EC 1.11.1.24]
  PEK (125053734): eukaryotic translation initiation factor 2-alpha kinase isoform X1 [K08860; EC 2.7.11.1]
  HtrA2 (125054904): serine protease HTRA2, mitochondrial isoform X1 [K08669; EC 3.4.21.108]
  bic (125063147): transcription factor BTF3 homolog 4-like [K01527]
  eIF5 (125060406): eukaryotic translation initiation factor 5 [K03262]
  125063514: lamin-C-like [K07611]
  Parp1 (125055674): poly [ADP-ribose] polymerase-like [K24070; EC 2.4.2.30]
  125055672: poly [ADP-ribose] polymerase 1-like isoform X1 [K24070; EC 2.4.2.30]
  Egfr (125062828): epidermal growth factor receptor isoform X1 [K04361; EC 2.7.10.1]
  Ras85D (125050236): GTPase HRas [K07827]
  raf (125063707): raf homolog serine/threonine-protein kinase Raf isoform X1 [K04365; EC 2.7.11.1]
  rl (125054854): mitogen-activated protein kinase 1 [K04371; EC 2.7.11.24]
  hpo (125059504): serine/threonine-protein kinase 4 isoform X1 [K04412]
  sav (125053901): protein salvador homolog 1 [K16686]
  wts (125058026): serine/threonine-protein kinase Warts [K08791; EC 2.7.11.1]
  Traf4 (125054525): TNF receptor-associated factor 4 isoform X1 [K09848]
  Ask1 (125055291): mitogen-activated protein kinase kinase kinase 15 isoform X1 [K04426; EC 2.7.11.25]
  125059331: TNF receptor-associated factor 6-A-like [K03175; EC 2.3.2.27]
  Tak1 (125063516): mitogen-activated protein kinase kinase kinase 7 [K04427; EC 2.7.11.25]
  hep (125063467): dual specificity mitogen-activated protein kinase kinase 7 isoform X1 [K04431; EC 2.7.12.2]
  bsk (125060634): stress-activated protein kinase JNK isoform X1 [K04440; EC 2.7.11.24]
  Jra (125048584): transcription factor JunD [K04448]
